Lipid metabolism > lipid degradation > fatty acid degradation > auxiliary degradation activities > dienoyl-CoA isomerase
Physcomitrium patens, MapMan bin assignment (PLAZA 5.0)

Identifier: 5.7.3.5.2
Parent bin: Lipid metabolism > lipid degradation > fatty acid degradation > auxiliary degradation activities

Genes assigned to this bin (1):
- LOC112293757 (delta(3,5)-Delta(2,4)-dienoyl-CoA isomerase, peroxisomal)
